Organism: Belliella buryatensis. Proteins placed by automatic annotation (unreviewed entries).

Sub-pathway: L-threonine from L-aspartate
Step 1 of 5: aspartate kinase (EC 2.7.2.4). Genes: SAMN06295967_10235 (A0A239B053), SAMN06295967_109158 (A0A239EHQ3)
  L-aspartate + ATP = 4-phospho-L-aspartate + ADP [RHEA:23776]
Step 1 of 5: aspartate kinase (EC 2.7.2.4); homoserine dehydrogenase (EC 1.1.1.3). Genes: SAMN06295967_11310 (A0A239FKM9)
  L-aspartate + ATP = 4-phospho-L-aspartate + ADP [RHEA:23776]
  L-homoserine + NAD(+) = L-aspartate 4-semialdehyde + NADH + H(+) [RHEA:15757]
  L-homoserine + NADP(+) = L-aspartate 4-semialdehyde + NADPH + H(+) [RHEA:15761]
Step 2 of 5: aspartate-semialdehyde dehydrogenase (EC 1.2.1.11). Genes: asd (SAMN06295967_107136, A0A239DP44)
  L-aspartate 4-semialdehyde + phosphate + NADP(+) = 4-phospho-L-aspartate + NADPH + H(+) [RHEA:24284]
Step 3 of 5: homoserine dehydrogenase (EC 1.1.1.3). Genes: SAMN06295967_11166 (A0A239F1J7)
  L-homoserine + NADP(+) = L-aspartate 4-semialdehyde + NADPH + H(+) [RHEA:15761]
Step 4 of 5: homoserine kinase (EC 2.7.1.39). Genes: thrB (SAMN06295967_1139, A0A239FMJ2)
  L-homoserine + ATP = O-phospho-L-homoserine + ADP + H(+) [RHEA:13985]
Step 5 of 5: threonine synthase (EC 4.2.3.1). Genes: SAMN06295967_1138 (A0A239FN96)
  O-phospho-L-homoserine + H2O = L-threonine + phosphate [RHEA:10840]

Pathway: L-threonine biosynthesis (amino-acid biosynthesis) in Belliella buryatensis.
